AGORA2 Bacteroides oleiciplenus YIT 12058: Transport, periplasmatic (part 1 of 3)
Organism: Bacteroides oleiciplenus YIT 12058
599 reactions.

- (S)-propane-1,2-diol [extracellular space] <-> (S)-propane-1,2-diol [periplasm]. (S)-propane-1,2-diol diffusion extracellular to periplasm, no gene assigned.
- (S)-propane-1,2-diol [periplasm] <-> (S)-propane-1,2-diol [cytosol]. S-Propane-1,2-diol facilitated transport, periplasmatic, no gene assigned.
- 1-hydroxy S-ibuprofen-glucuronide [extracellular space] <-> 1-hydroxy S-ibuprofen-glucuronide [periplasm]. 1-hydroxy S-ibuprofen-glucuronide diffusion extracellular to periplasm, no gene assigned.
- 1-hydroxy S-ibuprofen [extracellular space] <-> 1-hydroxy S-ibuprofen [periplasm]. 1-hydroxy S-ibuprofen diffusion extracellular to periplasm, no gene assigned.
- 1-OH-midazolam-glucuronide [extracellular space] <-> 1-OH-midazolam-glucuronide [periplasm]. 1-OH-midazolam-glucuronide diffusion extracellular to periplasm, no gene assigned.
- 1-OH-midazolam [extracellular space] <-> 1-OH-midazolam [periplasm]. 1-OH-midazolam diffusion extracellular to periplasm, no gene assigned.
- meso-2,6-Diaminoheptanedioate [extracellular space] <-> meso-2,6-Diaminoheptanedioate [periplasm]. meso-2,6-Diaminoheptanedioate diffusion extracellular to periplasm, no gene assigned.
- meso-2,6-Diaminoheptanedioate [periplasm] + H+ [periplasm] <-> meso-2,6-Diaminoheptanedioate [cytosol] + H+ [cytosol]. meso-2,6-Diaminoheptanedioate transport via proton symport, reversible, periplasmatic, no gene assigned.
- 2-hydroxy-atorvastatin-acyl-glucuronide [extracellular space] <-> 2-hydroxy-atorvastatin-acyl-glucuronide [periplasm]. 2-hydroxy-atorvastatin-acyl-glucuronide diffusion extracellular to periplasm, no gene assigned.
- 2-hydroxy-atorvastatin-acid / ortho-hydroxy-atorvastatin acid [extracellular space] <-> 2-hydroxy-atorvastatin-acid / ortho-hydroxy-atorvastatin acid [periplasm]. 2-hydroxy-atorvastatin-acid / ortho-hydroxy-atorvastatin acid diffusion extracellular to periplasm, no gene assigned.
- 2-hydroxy-atorvastatin-lactone-glucuronide [extracellular space] <-> 2-hydroxy-atorvastatin-lactone-glucuronide [periplasm]. 2-hydroxy-atorvastatin-lactone-glucuronide diffusion extracellular to periplasm, no gene assigned.
- 2-hydroxy-atorvastatin-lactone / ortho-hydroxy-atorvastatin lactone [extracellular space] <-> 2-hydroxy-atorvastatin-lactone / ortho-hydroxy-atorvastatin lactone [periplasm]. 2-hydroxy-atorvastatin-lactone / ortho-hydroxy-atorvastatin lactone diffusion extracellular to periplasm, no gene assigned.
- 2-hydroxy S-ibuprofen-glucuronide [extracellular space] <-> 2-hydroxy S-ibuprofen-glucuronide [periplasm]. 2-hydroxy S-ibuprofen-glucuronide diffusion extracellular to periplasm, no gene assigned.
- 2-hydroxy-S-ibuprofen [extracellular space] <-> 2-hydroxy-S-ibuprofen [periplasm]. 2-hydroxy-S-ibuprofen diffusion extracellular to periplasm, no gene assigned.
- 2-Oxobutanoate [extracellular space] <-> 2-Oxobutanoate [periplasm]. 2-Oxobutanoate diffusion extracellular to periplasm, no gene assigned.
- 2-Oxobutanoate [periplasm] + H+ [periplasm] <-> 2-Oxobutanoate [cytosol] + H+ [cytosol]. 2-Oxobutanoate transport via proton symport, reversible, periplasmatic, no gene assigned.
- 2-Hydroxy Carbamazepine Glucuronide [extracellular space] <-> 2-Hydroxy Carbamazepine Glucuronide [periplasm]. 2-Hydroxy Carbamazepine Glucuronide diffusion extracellular to periplasm, no gene assigned.
- 2-Hydroxycarbamazepine [extracellular space] <-> 2-Hydroxycarbamazepine [periplasm]. 2-Hydroxycarbamazepine diffusion extracellular to periplasm, no gene assigned.
- 2-Hydroxymetronidazole Glucuronide [extracellular space] <-> 2-Hydroxymetronidazole Glucuronide [periplasm]. 2-Hydroxymetronidazole Glucuronide diffusion extracellular to periplasm, no gene assigned.
- 2-Hydroxymetronidazole [extracellular space] <-> 2-Hydroxymetronidazole [periplasm]. 2-Hydroxymetronidazole diffusion extracellular to periplasm, no gene assigned.
- 3-hydroxy S-ibuprofen-glucuronide [extracellular space] <-> 3-hydroxy S-ibuprofen-glucuronide [periplasm]. 3-hydroxy S-ibuprofen-glucuronide diffusion extracellular to periplasm, no gene assigned.
- 3-hydroxy S-ibuprofen [extracellular space] <-> 3-hydroxy S-ibuprofen [periplasm]. 3-hydroxy S-ibuprofen diffusion extracellular to periplasm, no gene assigned.
- 3-methoxy-acetaminophen [extracellular space] <-> 3-methoxy-acetaminophen [periplasm]. 3-methoxy-acetaminophen diffusion extracellular to periplasm, no gene assigned.
- 3-Hydroxy Carbamazepine Glucuronide [extracellular space] <-> 3-Hydroxy Carbamazepine Glucuronide [periplasm]. 3-Hydroxy Carbamazepine Glucuronide diffusion extracellular to periplasm, no gene assigned.
- 3-Hydroxycarbamazepine [extracellular space] <-> 3-Hydroxycarbamazepine [periplasm]. 3-Hydroxycarbamazepine diffusion extracellular to periplasm, no gene assigned.
- 3-Hydroxydesloratadine Glucuronide [extracellular space] <-> 3-Hydroxydesloratadine Glucuronide [periplasm]. 3-Hydroxydesloratadine Glucuronide diffusion extracellular to periplasm, no gene assigned.
- 3-Hydroxydesloratadine [extracellular space] <-> 3-Hydroxydesloratadine [periplasm]. 3-Hydroxydesloratadine diffusion extracellular to periplasm, no gene assigned.
- 3-Hydroxy N-Desethylamiodarone Glucuronide (3-Hydroxy_MDEA_Glc) (M15) [extracellular space] <-> 3-Hydroxy N-Desethylamiodarone Glucuronide (3-Hydroxy_MDEA_Glc) (M15) [periplasm]. 3-Hydroxy N-Desethylamiodarone Glucuronide (3-Hydroxy_MDEA_Glc) (M15) diffusion extracellular to periplasm, no gene assigned.
- 3-Hydroxy N-Desethylamiodarone (3-Hydroxy_MDEA) (M8) [extracellular space] <-> 3-Hydroxy N-Desethylamiodarone (3-Hydroxy_MDEA) (M8) [periplasm]. 3-Hydroxy N-Desethylamiodarone (3-Hydroxy_MDEA) (M8) diffusion extracellular to periplasm, no gene assigned.
- 3-Hydroxymorphinan O-Glucuronide [extracellular space] <-> 3-Hydroxymorphinan O-Glucuronide [periplasm]. 3-Hydroxymorphinan O-Glucuronide diffusion extracellular to periplasm, no gene assigned.
- 3-Hydroxymorphinan [extracellular space] <-> 3-Hydroxymorphinan [periplasm]. 3-Hydroxymorphinan diffusion extracellular to periplasm, no gene assigned.
- 4-Aminobutanoate [extracellular space] <-> 4-Aminobutanoate [periplasm]. 4-Aminobutanoate diffusion extracellular to periplasm, no gene assigned.
- 4-Aminobutanoate [cytosol] + L-glutamate [periplasm] <-> 4-Aminobutanoate [periplasm] + L-glutamate [cytosol]. 4-aminobutyrate/glutamate antiport, periplasmatic, no gene assigned.
- L-glutamate [periplasm] + H+ [periplasm] <-> L-glutamate [cytosol] + H+ [cytosol]. L-glutamate transport via proton symport, reversible, periplasmatic, no gene assigned.
- 4-Aminobenzoate [extracellular space] <-> 4-Aminobenzoate [periplasm]. 4-Aminobenzoate diffusion extracellular to periplasm, no gene assigned.
- 4-Aminobenzoate [periplasm] + H+ [periplasm] -> 4-Aminobenzoate [cytosol] + H+ [cytosol]. 4-aminobenzoic acid transport via proton symport, periplasmatic, no gene assigned.
- 4-Dehydroxytempol 1-O-Glucuronide [extracellular space] <-> 4-Dehydroxytempol 1-O-Glucuronide [periplasm]. 4-Dehydroxytempol 1-O-Glucuronide diffusion extracellular to periplasm, no gene assigned.
- 4-Dehydroxytempol [extracellular space] <-> 4-Dehydroxytempol [periplasm]. 4-Dehydroxytempol diffusion extracellular to periplasm, no gene assigned.
- 4-OH-midazolam-glucuronide [extracellular space] <-> 4-OH-midazolam-glucuronide [periplasm]. 4-OH-midazolam-glucuronide diffusion extracellular to periplasm, no gene assigned.
- 4-OH-midazolam [extracellular space] <-> 4-OH-midazolam [periplasm]. 4-OH-midazolam diffusion extracellular to periplasm, no gene assigned.
- 4-Hydroxydiclofenac Glucuronide [extracellular space] <-> 4-Hydroxydiclofenac Glucuronide [periplasm]. 4-Hydroxydiclofenac Glucuronide diffusion extracellular to periplasm, no gene assigned.
- 4-Hydroxydiclofenac [extracellular space] <-> 4-Hydroxydiclofenac [periplasm]. 4-Hydroxydiclofenac diffusion extracellular to periplasm, no gene assigned.
- 4-Hydroxybenzyl Ketoprofen Glucuronide [extracellular space] <-> 4-Hydroxybenzyl Ketoprofen Glucuronide [periplasm]. 4-Hydroxybenzyl Ketoprofen Glucuronide diffusion extracellular to periplasm, no gene assigned.
- 4-Hydroxybenzyl Ketoprofen [extracellular space] <-> 4-Hydroxybenzyl Ketoprofen [periplasm]. 4-Hydroxybenzyl Ketoprofen diffusion extracellular to periplasm, no gene assigned.
- 4-Hydroxy Levamisole Glucuronide [extracellular space] <-> 4-Hydroxy Levamisole Glucuronide [periplasm]. 4-Hydroxy Levamisole Glucuronide diffusion extracellular to periplasm, no gene assigned.
- 4-Hydroxy Levamisole (M1) [extracellular space] <-> 4-Hydroxy Levamisole (M1) [periplasm]. 4-Hydroxy Levamisole (M1) diffusion extracellular to periplasm, no gene assigned.
- 4-Hydroxymethamphetamine Glucuronide [extracellular space] <-> 4-Hydroxymethamphetamine Glucuronide [periplasm]. 4-Hydroxymethamphetamine Glucuronide diffusion extracellular to periplasm, no gene assigned.
- 4-Hydroxymethamphetamine [extracellular space] <-> 4-Hydroxymethamphetamine [periplasm]. 4-Hydroxymethamphetamine diffusion extracellular to periplasm, no gene assigned.
- 4-Hydroxypropranolol Glucuronide [extracellular space] <-> 4-Hydroxypropranolol Glucuronide [periplasm]. 4-Hydroxypropranolol Glucuronide diffusion extracellular to periplasm, no gene assigned.
- 4-Hydroxypropanolol [extracellular space] <-> 4-Hydroxypropanolol [periplasm]. 4-Hydroxypropanolol diffusion extracellular to periplasm, no gene assigned.
- 4-Hydroxy Triazolam Glucuronide [extracellular space] <-> 4-Hydroxy Triazolam Glucuronide [periplasm]. 4-Hydroxy Triazolam Glucuronide diffusion extracellular to periplasm, no gene assigned.
- 4-Hydroxytriazolam [extracellular space] <-> 4-Hydroxytriazolam [periplasm]. 4-Hydroxytriazolam diffusion extracellular to periplasm, no gene assigned.
- 4-Hydroxyvoriconazole Glucuronide [extracellular space] <-> 4-Hydroxyvoriconazole Glucuronide [periplasm]. 4-Hydroxyvoriconazole Glucuronide diffusion extracellular to periplasm, no gene assigned.
- 4-Hydroxyvoriconazole [extracellular space] <-> 4-Hydroxyvoriconazole [periplasm]. 4-Hydroxyvoriconazole diffusion extracellular to periplasm, no gene assigned.
- 5-hydroxy-fluvastatin-glucuronide [extracellular space] <-> 5-hydroxy-fluvastatin-glucuronide [periplasm]. 5-hydroxy-fluvastatin-glucuronide diffusion extracellular to periplasm, no gene assigned.
- 5-hydroxy-fluvastatin [extracellular space] <-> 5-hydroxy-fluvastatin [periplasm]. 5-hydroxy-fluvastatin diffusion extracellular to periplasm, no gene assigned.
- 5-Hydroxy-Sulfapyridine-O-Glucuronide [extracellular space] <-> 5-Hydroxy-Sulfapyridine-O-Glucuronide [periplasm]. 5-Hydroxy-Sulfapyridine-O-Glucuronide diffusion extracellular to periplasm, no gene assigned.
- 5-Hydroxy-Sulfapyridine [extracellular space] <-> 5-Hydroxy-Sulfapyridine [periplasm]. 5-Hydroxy-Sulfapyridine diffusion extracellular to periplasm, no gene assigned.
- 6-beta-OH-gliclazide-glucuronide [extracellular space] <-> 6-beta-OH-gliclazide-glucuronide [periplasm]. 6-beta-OH-gliclazide-glucuronide diffusion extracellular to periplasm, no gene assigned.
- 6-beta-OH-gliclazide [extracellular space] <-> 6-beta-OH-gliclazide [periplasm]. 6-beta-OH-gliclazide diffusion extracellular to periplasm, no gene assigned.
- 6-hydroxy-fluvastatin-glucuronide [extracellular space] <-> 6-hydroxy-fluvastatin-glucuronide [periplasm]. 6-hydroxy-fluvastatin-glucuronide diffusion extracellular to periplasm, no gene assigned.
- 6-hydroxy-fluvastatin [extracellular space] <-> 6-hydroxy-fluvastatin [periplasm]. 6-hydroxy-fluvastatin diffusion extracellular to periplasm, no gene assigned.
- 7-beta-OH-gliclazide-glucuronide [extracellular space] <-> 7-beta-OH-gliclazide-glucuronide [periplasm]. 7-beta-OH-gliclazide-glucuronide diffusion extracellular to periplasm, no gene assigned.
- 7-beta-OH-gliclazide [extracellular space] <-> 7-beta-OH-gliclazide [periplasm]. 7-beta-OH-gliclazide diffusion extracellular to periplasm, no gene assigned.
- 7-hydroxy-Efavirenz Glucuronide [extracellular space] <-> 7-hydroxy-Efavirenz Glucuronide [periplasm]. 7-hydroxy-Efavirenz Glucuronide diffusion extracellular to periplasm, no gene assigned.
- 7-hydroxy-Efavirenz [extracellular space] <-> 7-hydroxy-Efavirenz [periplasm]. 7-hydroxy-Efavirenz diffusion extracellular to periplasm, no gene assigned.
- 8,14-Dihydroxyefavirenz Glucuronide [extracellular space] <-> 8,14-Dihydroxyefavirenz Glucuronide [periplasm]. 8,14-Dihydroxyefavirenz Glucuronide diffusion extracellular to periplasm, no gene assigned.
- 8,14-Dihydroxyefavirenz [extracellular space] <-> 8,14-Dihydroxyefavirenz [periplasm]. 8,14-Dihydroxyefavirenz diffusion extracellular to periplasm, no gene assigned.
- 8-hydroxy-Efavirenz Glucuronide [extracellular space] <-> 8-hydroxy-Efavirenz Glucuronide [periplasm]. 8-hydroxy-Efavirenz Glucuronide diffusion extracellular to periplasm, no gene assigned.
- 8-hydroxy-Efavirenz [extracellular space] <-> 8-hydroxy-Efavirenz [periplasm]. 8-hydroxy-Efavirenz diffusion extracellular to periplasm, no gene assigned.
- Acetaminophen glucuronide [extracellular space] <-> Acetaminophen glucuronide [periplasm]. Acetaminophen glucuronide diffusion extracellular to periplasm, no gene assigned.
- Acetaminophen Glucuronide [extracellular space] <-> Acetaminophen Glucuronide [periplasm]. Acetaminophen Glucuronide diffusion extracellular to periplasm, no gene assigned.
- acetaminophen/ paracetamol [extracellular space] <-> acetaminophen/ paracetamol [periplasm]. acetaminophen/ paracetamol diffusion extracellular to periplasm, no gene assigned.
- Acetyl 4-Aminobenzoylglycine Glucuronide [extracellular space] <-> Acetyl 4-Aminobenzoylglycine Glucuronide [periplasm]. Acetyl 4-Aminobenzoylglycine Glucuronide diffusion extracellular to periplasm, no gene assigned.
- Acetyl 4-Aminobenzoylglycine [extracellular space] <-> Acetyl 4-Aminobenzoylglycine [periplasm]. Acetyl 4-Aminobenzoylglycine diffusion extracellular to periplasm, no gene assigned.
- Acetate [extracellular space] <-> Acetate [periplasm]. acetate diffusion extracellular to periplasm, no gene assigned.
- Acetate [periplasm] <-> Acetate [cytosol]. acetate transporter, periplasmatic, no gene assigned.
- Adenine [extracellular space] <-> Adenine [periplasm]. Adenine diffusion extracellular to periplasm, no gene assigned.
- Adenine [periplasm] + H+ [periplasm] -> Adenine [cytosol] + H+ [cytosol]. adenine transport in via proton symport, periplasmatic, no gene assigned.
- Adenosine [extracellular space] <-> Adenosine [periplasm]. Adenosine diffusion extracellular to periplasm, no gene assigned.
- Adenosine [periplasm] + H+ [periplasm] <-> Adenosine [cytosol] + H+ [cytosol]. Adenosine Transport Cnt3, periplasmatic, no gene assigned.
- Adenosylcobalamin [extracellular space] <-> Adenosylcobalamin [periplasm]. Adenosylcobalamin diffusion extracellular to periplasm, no gene assigned.
- Adenosylcobalamin [periplasm] + ATP [cytosol] + H2O [cytosol] -> Adenosylcobalamin [cytosol] + ADP [cytosol] + H+ [cytosol] + phosphate [cytosol]. Adenosylcobalamin transport via ABC system, periplasmatic, no gene assigned.
- L-alanine [extracellular space] <-> L-alanine [periplasm]. L-alanine diffusion extracellular to periplasm, no gene assigned.
- L-alanine [periplasm] + H+ [periplasm] <-> L-alanine [cytosol] + H+ [cytosol]. L-Alanine Reversible Transport via Proton Symport, periplasmatic, no gene assigned.
- 4-Hydroxyalprazolam Glucuronide [extracellular space] <-> 4-Hydroxyalprazolam Glucuronide [periplasm]. 4-Hydroxyalprazolam Glucuronide diffusion extracellular to periplasm, no gene assigned.
- 4-Hydroxyalprazolam [extracellular space] <-> 4-Hydroxyalprazolam [periplasm]. 4-Hydroxyalprazolam diffusion extracellular to periplasm, no gene assigned.
- Alpha-Hydroxyalprazolam Glucuronide [extracellular space] <-> Alpha-Hydroxyalprazolam Glucuronide [periplasm]. Alpha-Hydroxyalprazolam Glucuronide diffusion extracellular to periplasm, no gene assigned.
- Alpha-Hydroxyalprazolam [extracellular space] <-> Alpha-Hydroxyalprazolam [periplasm]. Alpha-Hydroxyalprazolam diffusion extracellular to periplasm, no gene assigned.
- Desmethylalfentanil Glucuronide (AM14 Glucuronide) [extracellular space] <-> Desmethylalfentanil Glucuronide (AM14 Glucuronide) [periplasm]. Desmethylalfentanil Glucuronide (AM14 Glucuronide) diffusion extracellular to periplasm, no gene assigned.
- Desmethylalfentanil (AM14) [extracellular space] <-> Desmethylalfentanil (AM14) [periplasm]. Desmethylalfentanil (AM14) diffusion extracellular to periplasm, no gene assigned.
- AM1c (cyclosporine) [extracellular space] <-> AM1c (cyclosporine) [periplasm]. AM1c (cyclosporine) diffusion extracellular to periplasm, no gene assigned.
- AM1c-glucuronide (cyclosporine) [extracellular space] <-> AM1c-glucuronide (cyclosporine) [periplasm]. AM1c-glucuronide (cyclosporine) diffusion extracellular to periplasm, no gene assigned.
- N-(4-Hydroxyphenyl)Propanamide Glucuronide (AM5 Glucuronide) [extracellular space] <-> N-(4-Hydroxyphenyl)Propanamide Glucuronide (AM5 Glucuronide) [periplasm]. N-(4-Hydroxyphenyl)Propanamide Glucuronide (AM5 Glucuronide) diffusion extracellular to periplasm, no gene assigned.
- N-(4-Hydroxyphenyl)Propanamide (AM5) [extracellular space] <-> N-(4-Hydroxyphenyl)Propanamide (AM5) [periplasm]. N-(4-Hydroxyphenyl)Propanamide (AM5) diffusion extracellular to periplasm, no gene assigned.
- Desmethylnoralfentanil Glucuronide (AM6 Glucuronide) [extracellular space] <-> Desmethylnoralfentanil Glucuronide (AM6 Glucuronide) [periplasm]. Desmethylnoralfentanil Glucuronide (AM6 Glucuronide) diffusion extracellular to periplasm, no gene assigned.
- Desmethylnoralfentanil (AM6) [extracellular space] <-> Desmethylnoralfentanil (AM6) [periplasm]. Desmethylnoralfentanil (AM6) diffusion extracellular to periplasm, no gene assigned.
- Carboxylamiodarone Glucuronide (M19) [extracellular space] <-> Carboxylamiodarone Glucuronide (M19) [periplasm]. Carboxylamiodarone Glucuronide (M19) diffusion extracellular to periplasm, no gene assigned.
- Carboxylamiodarone (M12) [extracellular space] <-> Carboxylamiodarone (M12) [periplasm]. Carboxylamiodarone (M12) diffusion extracellular to periplasm, no gene assigned.
- Amiodarone Glucuronide (M16) [extracellular space] <-> Amiodarone Glucuronide (M16) [periplasm]. Amiodarone Glucuronide (M16) diffusion extracellular to periplasm, no gene assigned.
- Amiodarone [extracellular space] <-> Amiodarone [periplasm]. Amiodarone diffusion extracellular to periplasm, no gene assigned.
- Amantadine M6 Glucuronide [extracellular space] <-> Amantadine M6 Glucuronide [periplasm]. Amantadine M6 Glucuronide diffusion extracellular to periplasm, no gene assigned.
- Oxidation Product Of M3 M6 [extracellular space] <-> Oxidation Product Of M3 M6 [periplasm]. Oxidation Product Of M3 M6 diffusion extracellular to periplasm, no gene assigned.
- 4-Aminobenzoylglycine Glucuronide [extracellular space] <-> 4-Aminobenzoylglycine Glucuronide [periplasm]. 4-Aminobenzoylglycine Glucuronide diffusion extracellular to periplasm, no gene assigned.
- 4-Aminobenzoylglycine [extracellular space] <-> 4-Aminobenzoylglycine [periplasm]. 4-Aminobenzoylglycine diffusion extracellular to periplasm, no gene assigned.
- Arabinotriose [extracellular space] <-> Arabinotriose [periplasm]. Arabinotriose diffusion extracellular to periplasm, no gene assigned.
- L-arabinose [extracellular space] <-> L-arabinose [periplasm]. L-arabinose diffusion extracellular to periplasm, no gene assigned.
- L-arabinose [periplasm] + ATP [cytosol] + H2O [cytosol] -> ADP [cytosol] + L-arabinose [cytosol] + H+ [cytosol] + phosphate [cytosol]. L-arabinose transport via ABC system, periplasmatic (EC 3.6.3.17), no gene assigned.
- L-arginine [extracellular space] <-> L-arginine [periplasm]. L-arginine diffusion extracellular to periplasm, no gene assigned.
- L-arginine [periplasm] + Ornithine [cytosol] <-> L-arginine [cytosol] + Ornithine [periplasm]. Y+Lat2 Utilized Transport, periplasmatic, no gene assigned.
- Ornithine [extracellular space] <-> Ornithine [periplasm]. Ornithine diffusion extracellular to periplasm, no gene assigned.
- L-asparagine [extracellular space] <-> L-asparagine [periplasm]. L-asparagine diffusion extracellular to periplasm, no gene assigned.
- L-asparagine [periplasm] + H+ [periplasm] <-> L-asparagine [cytosol] + H+ [cytosol]. L-asparagine reversible transport via proton symport, periplasmatic, no gene assigned.
- L-aspartate [extracellular space] <-> L-aspartate [periplasm]. L-aspartate diffusion extracellular to periplasm, no gene assigned.
- L-aspartate [periplasm] + H+ [periplasm] <-> L-aspartate [cytosol] + H+ [cytosol]. L-aspartate reversible transport via proton symport, periplasmatic, no gene assigned.
- atorvastatin-acid [extracellular space] <-> atorvastatin-acid [periplasm]. atorvastatin-acid diffusion extracellular to periplasm, no gene assigned.
- atorvastatin-acyl-glucuronide / G2 [extracellular space] <-> atorvastatin-acyl-glucuronide / G2 [periplasm]. atorvastatin-acyl-glucuronide / G2 diffusion extracellular to periplasm, no gene assigned.
- atorvastatin-ether-glucuronide -G1 [extracellular space] <-> atorvastatin-ether-glucuronide -G1 [periplasm]. atorvastatin-ether-glucuronide -G1 diffusion extracellular to periplasm, no gene assigned.
- atorvastatin-lactone-ether-glucuronide / G3 [extracellular space] <-> atorvastatin-lactone-ether-glucuronide / G3 [periplasm]. atorvastatin-lactone-ether-glucuronide / G3 diffusion extracellular to periplasm, no gene assigned.
- atorvastatin-lactone [extracellular space] <-> atorvastatin-lactone [periplasm]. atorvastatin-lactone diffusion extracellular to periplasm, no gene assigned.
- Bis-(P-Hydroxy-Phenyl)-Pyridyl-2-Methane Glucuronide [extracellular space] <-> Bis-(P-Hydroxy-Phenyl)-Pyridyl-2-Methane Glucuronide [periplasm]. Bis-(P-Hydroxy-Phenyl)-Pyridyl-2-Methane Glucuronide diffusion extracellular to periplasm, no gene assigned.
- (Bis-(P-Hydroxyphenyl)-Pyridyl-2-Methane [extracellular space] <-> (Bis-(P-Hydroxyphenyl)-Pyridyl-2-Methane [periplasm]. (Bis-(P-Hydroxyphenyl)-Pyridyl-2-Methane diffusion extracellular to periplasm, no gene assigned.
- BILR 355 [extracellular space] <-> BILR 355 [periplasm]. BILR 355 diffusion extracellular to periplasm, no gene assigned.
- BILR M10 [extracellular space] <-> BILR M10 [periplasm]. BILR M10 diffusion extracellular to periplasm, no gene assigned.
- BILR M12 [extracellular space] <-> BILR M12 [periplasm]. BILR M12 diffusion extracellular to periplasm, no gene assigned.
- BILR M14 [extracellular space] <-> BILR M14 [periplasm]. BILR M14 diffusion extracellular to periplasm, no gene assigned.
- BILR M15 [extracellular space] <-> BILR M15 [periplasm]. BILR M15 diffusion extracellular to periplasm, no gene assigned.
- BILR M16 [extracellular space] <-> BILR M16 [periplasm]. BILR M16 diffusion extracellular to periplasm, no gene assigned.
- BILR M7 [extracellular space] <-> BILR M7 [periplasm]. BILR M7 diffusion extracellular to periplasm, no gene assigned.
- Brivudine [extracellular space] <-> Brivudine [periplasm]. Brivudine diffusion extracellular to periplasm, no gene assigned.
- Brivudine [periplasm] + H+ [periplasm] -> Brivudine [cytosol] + H+ [cytosol]. Brivudine transport in via proton symport, periplasmatic, no gene assigned.
- Bosentan Glucuronide [extracellular space] <-> Bosentan Glucuronide [periplasm]. Bosentan Glucuronide diffusion extracellular to periplasm, no gene assigned.
- Bosentan [extracellular space] <-> Bosentan [periplasm]. Bosentan diffusion extracellular to periplasm, no gene assigned.
- Biotin [extracellular space] <-> Biotin [periplasm]. Biotin diffusion extracellular to periplasm, no gene assigned.
- (E)-5-(2-Bromovinyl)Uracil [cytosol] -> (E)-5-(2-Bromovinyl)Uracil [periplasm]. (E)-5-(2-Bromovinyl)Uracil export, periplasmatic, no gene assigned.
- (E)-5-(2-Bromovinyl)Uracil [extracellular space] <-> (E)-5-(2-Bromovinyl)Uracil [periplasm]. (E)-5-(2-Bromovinyl)Uracil diffusion extracellular to periplasm, no gene assigned.
- Benzoic Acid Glucuronide [extracellular space] <-> Benzoic Acid Glucuronide [periplasm]. Benzoic Acid Glucuronide diffusion extracellular to periplasm, no gene assigned.
- benzoate [extracellular space] <-> benzoate [periplasm]. benzoate diffusion extracellular to periplasm, no gene assigned.
- calcium(2+) [extracellular space] <-> calcium(2+) [periplasm]. calcium(2+) diffusion extracellular to periplasm (EC 3.6.3.8), no gene assigned.
- calcium(2+) [periplasm] + H+ [cytosol] -> calcium(2+) [cytosol] + H+ [periplasm]. Calcium transport via proton antiport, irreversible, periplasmatic, no gene assigned.
- S-carboxy ibuprofen glucuronide [extracellular space] <-> S-carboxy ibuprofen glucuronide [periplasm]. S-carboxy ibuprofen glucuronide diffusion extracellular to periplasm, no gene assigned.
- S-carboxy ibuprofen [extracellular space] <-> S-carboxy ibuprofen [periplasm]. S-carboxy ibuprofen diffusion extracellular to periplasm, no gene assigned.
- Cob(I)alamin [extracellular space] <-> Cob(I)alamin [periplasm]. Cob(I)alamin diffusion extracellular to periplasm, no gene assigned.
- ATP [cytosol] + Cob(I)alamin [periplasm] + H2O [cytosol] -> ADP [cytosol] + Cob(I)alamin [cytosol] + H+ [cytosol] + phosphate [cytosol]. Cob(1)alamin transport via ABC system, periplasmatic (EC 3.6.3.33), no gene assigned.
- Cob(II)alamin [extracellular space] <-> Cob(II)alamin [periplasm]. Cob(II)alamin diffusion extracellular to periplasm, no gene assigned.
- ATP [cytosol] + Cob(II)alamin [periplasm] + H2O [cytosol] -> ADP [cytosol] + Cob(II)alamin [cytosol] + H+ [cytosol] + phosphate [cytosol]. Cob(II)alamin transport via ABC system, periplasmatic, no gene assigned.
- Carbamazepine Glucuronide [extracellular space] <-> Carbamazepine Glucuronide [periplasm]. Carbamazepine Glucuronide diffusion extracellular to periplasm, no gene assigned.
- Carbamazepine [extracellular space] <-> Carbamazepine [periplasm]. Carbamazepine diffusion extracellular to periplasm, no gene assigned.
- ATP [cytosol] + Cadmium [cytosol] + H2O [cytosol] -> ADP [cytosol] + Cadmium [periplasm] + H+ [cytosol] + phosphate [cytosol]. cadmium transport out via ABC system, periplasmatic, no gene assigned.
- Cadmium [cytosol] + H+ [periplasm] + potassium [periplasm] <-> Cadmium [periplasm] + H+ [cytosol] + potassium [cytosol]. cadmium transport out via antiport, reversible, periplasmatic, no gene assigned.
- Cadmium [extracellular space] <-> Cadmium [periplasm]. Cadmium diffusion extracellular to periplasm, no gene assigned.
- potassium [periplasm] <-> potassium [cytosol]. potassium transport via uniport reversible (facilitated diffusion), periplasmatic, no gene assigned.
- H+ [periplasm] + potassium [cytosol] -> H+ [cytosol] + potassium [periplasm]. potassium proton antiporter irreversible, periplasmatic, no gene assigned.
- potassium [extracellular space] <-> potassium [periplasm]. potassium diffusion extracellular to periplasm, no gene assigned.
- H+ [periplasm] + potassium [periplasm] + Zinc [cytosol] <-> H+ [cytosol] + potassium [cytosol] + Zinc [periplasm]. ZN2t4, periplasmatic, no gene assigned.
- Zinc [extracellular space] <-> Zinc [periplasm]. Zinc diffusion extracellular to periplasm, no gene assigned.
- ATP [cytosol] + H2O [cytosol] + Zinc [periplasm] -> ADP [cytosol] + H+ [cytosol] + phosphate [cytosol] + Zinc [cytosol]. zinc transport via ABC system, periplasmatic (EC 3.6.3.5), no gene assigned.
- CD6168 Glucuronide [extracellular space] <-> CD6168 Glucuronide [periplasm]. CD6168 Glucuronide diffusion extracellular to periplasm, no gene assigned.
- CD6168 [extracellular space] <-> CD6168 [periplasm]. CD6168 diffusion extracellular to periplasm, no gene assigned.
- cellobiose [extracellular space] <-> cellobiose [periplasm]. cellobiose diffusion extracellular to periplasm, no gene assigned.
- ATP [cytosol] + cellobiose [periplasm] + H2O [cytosol] -> ADP [cytosol] + cellobiose [cytosol] + H+ [cytosol] + phosphate [cytosol]. Cellobiose transport via ATP transporter, periplasmatic, no gene assigned.
- Chloramphenicol 3-Glucuronide [extracellular space] <-> Chloramphenicol 3-Glucuronide [periplasm]. Chloramphenicol 3-Glucuronide diffusion extracellular to periplasm, no gene assigned.
- Chloramphenicol [extracellular space] <-> Chloramphenicol [periplasm]. Chloramphenicol diffusion extracellular to periplasm, no gene assigned.
- cholesterol [periplasm] -> cholesterol [cytosol]. Cholesterol uptake (extracellular), periplasmatic, no gene assigned.
- Citrate [extracellular space] <-> Citrate [periplasm]. Citrate diffusion extracellular to periplasm, no gene assigned.
- Citrate [periplasm] + H+ [periplasm] <-> Citrate [cytosol] + H+ [cytosol]. Active Transport, periplasmatic, no gene assigned.
- Carboxycelecoxib Glucuronide [extracellular space] <-> Carboxycelecoxib Glucuronide [periplasm]. Carboxycelecoxib Glucuronide diffusion extracellular to periplasm, no gene assigned.
- Carboxycelecoxib [extracellular space] <-> Carboxycelecoxib [periplasm]. Carboxycelecoxib diffusion extracellular to periplasm, no gene assigned.
- Celecoxib Glucuronide [extracellular space] <-> Celecoxib Glucuronide [periplasm]. Celecoxib Glucuronide diffusion extracellular to periplasm, no gene assigned.
- Celecoxib [extracellular space] <-> Celecoxib [periplasm]. Celecoxib diffusion extracellular to periplasm, no gene assigned.
- Clopidogrel Carboxylic Acid [extracellular space] <-> Clopidogrel Carboxylic Acid [periplasm]. Clopidogrel Carboxylic Acid diffusion extracellular to periplasm, no gene assigned.
- Clopidogrel Acyl-Beta-D-Glucuronide [extracellular space] <-> Clopidogrel Acyl-Beta-D-Glucuronide [periplasm]. Clopidogrel Acyl-Beta-D-Glucuronide diffusion extracellular to periplasm, no gene assigned.
- Chloride [extracellular space] <-> Chloride [periplasm]. Chloride diffusion extracellular to periplasm, no gene assigned.
- Chloride [periplasm] <-> Chloride [cytosol]. Major Facilitator(MFS) TCDB:2.A.1.14.6, periplasmatic, no gene assigned.
- CO2 [extracellular space] <-> CO2 [periplasm]. carbon dioxide diffusion extracellular to periplasm, no gene assigned.
- CO2 [periplasm] <-> CO2 [cytosol]. CO2 Transporter via Diffusion, periplasmatic, no gene assigned.
- Co2+ [extracellular space] <-> Co2+ [periplasm]. Co2+ diffusion extracellular to periplasm, no gene assigned.
- Co2+ [cytosol] <-> Co2+ [periplasm]. cobalt transport in/out via permease (no H+), periplasmatic, no gene assigned.
- chromate [cytosol] + H+ [periplasm] <-> chromate [periplasm] + H+ [cytosol]. chromate transport out via proton antiport, periplasmatic, no gene assigned.
- chromate [extracellular space] <-> chromate [periplasm]. chromate diffusion extracellular to periplasm, no gene assigned.
- cerivastatin-M1 [extracellular space] <-> cerivastatin-M1 [periplasm]. cerivastatin-M1 diffusion extracellular to periplasm, no gene assigned.
- cerivastatin-M23 [extracellular space] <-> cerivastatin-M23 [periplasm]. cerivastatin-M23 diffusion extracellular to periplasm, no gene assigned.
- Cu2+ [extracellular space] <-> Cu2+ [periplasm]. Cu2+ diffusion extracellular to periplasm, no gene assigned.
- ATP [cytosol] + Cu2+ [periplasm] + H2O [cytosol] -> ADP [cytosol] + Cu2+ [cytosol] + H+ [cytosol] + phosphate [cytosol]. Copper transport via ABC system, periplasmatic, no gene assigned.
- ATP [cytosol] + Cu2+ [cytosol] + H2O [cytosol] -> ADP [cytosol] + Cu2+ [periplasm] + H+ [cytosol] + phosphate [cytosol]. Copper export via ATPase, periplasmatic, no gene assigned.
- cerivastatin-M1-glucuronide [extracellular space] <-> cerivastatin-M1-glucuronide [periplasm]. cerivastatin-M1-glucuronide diffusion extracellular to periplasm, no gene assigned.
- cerivastatin-M23-glucuronide [extracellular space] <-> cerivastatin-M23-glucuronide [periplasm]. cerivastatin-M23-glucuronide diffusion extracellular to periplasm, no gene assigned.
- L-cysteine [extracellular space] <-> L-cysteine [periplasm]. L-cysteine diffusion extracellular to periplasm, no gene assigned.
- L-cysteine [periplasm] + H+ [periplasm] <-> L-cysteine [cytosol] + H+ [cytosol]. L-cysteine reversible transport via proton symport, periplasmatic, no gene assigned.
- Cytidine [extracellular space] <-> Cytidine [periplasm]. Cytidine diffusion extracellular to periplasm, no gene assigned.
- Cytidine [periplasm] + H+ [periplasm] <-> Cytidine [cytosol] + H+ [cytosol]. Cytidine Transport in via Proton Symport, Reversible, periplasmatic, no gene assigned.
- Deaminated Amiodarone Glucuronide (M14) [extracellular space] <-> Deaminated Amiodarone Glucuronide (M14) [periplasm]. Deaminated Amiodarone Glucuronide (M14) diffusion extracellular to periplasm, no gene assigned.
- Deaminated Amiodarone (M5) [extracellular space] <-> Deaminated Amiodarone (M5) [periplasm]. Deaminated Amiodarone (M5) diffusion extracellular to periplasm, no gene assigned.
- 2-deoxyadenosine [extracellular space] <-> 2-deoxyadenosine [periplasm]. 2-deoxyadenosine diffusion extracellular to periplasm, no gene assigned.